Pathway: Cyanoamino acid metabolism - Pseudomonas palleroniana
KEGG pathway ppae00460
Organism: Pseudomonas palleroniana (Prokaryotes > Bacteria > other Gammaproteobacteria > Pseudomonas)
Genes are placed on KEGG's reference pathway by orthology. The organism may not use every step.
Class: Metabolism > Metabolism of other amino acids

[Reactions]
Formamide => Ammonia. Formamide + H2O <=> Formate + Ammonia (R00524, EC 3.5.1.49). Catalysed by formamidase: LDL65_22355.
alpha-Aminopropiononitrile => Alanine. alpha-Aminopropiononitrile + 2 H2O <=> Alanine + Ammonia (R03542, EC 3.5.5.1). Catalysed by nitrilase: LDL65_23220.
gamma-Amino-gamma-cyanobutanoate => Glutamate. gamma-Amino-gamma-cyanobutanoate + 2 H2O <=> Glutamate + Ammonia (R01887, EC 3.5.5.1). Catalysed by nitrilase: LDL65_23220.
L-Asparagine => L-Aspartate. L-Asparagine + H2O <=> L-Aspartate + Ammonia (R00485, EC 3.5.1.1). Catalysed by L-asparaginase: LDL65_10735.
3-Cyano-L-alanine => gamma-Glutamyl-beta-cyanoalanine. 3-Cyano-L-alanine + L-Glutamate <=> gamma-Glutamyl-beta-cyanoalanine + H2O (R03970, EC 2.3.2.2). Catalysed by gamma-glutamyltranspeptidase / glutathione hydrolase: ggt (LDL65_14810), ggt (LDL65_23740), LDL65_25475.
3-Aminopropiononitrile => gamma-Glutamyl-beta-aminopropiononitrile. 3-Aminopropiononitrile + L-Glutamate <=> gamma-Glutamyl-beta-aminopropiononitrile + H2O (R03971, EC 2.3.2.2). Catalysed by gamma-glutamyltranspeptidase / glutathione hydrolase: ggt, LDL65_25475.
Dhurrin => (S)-4-Hydroxymandelonitrile. Dhurrin + H2O <=> (S)-4-Hydroxymandelonitrile + beta-D-Glucose (R10035, EC 3.2.1.21). Catalysed by beta-glucosidase: bglX (LDL65_18080).
Glycine <=> L-Serine. 5,10-Methylenetetrahydrofolate + Glycine + H2O <=> Tetrahydrofolate + L-Serine (R00945, EC 2.1.2.1). Catalysed by glycine hydroxymethyltransferase: LDL65_03635, LDL65_06185, LDL65_07135, LDL65_08745, LDL65_12315.
Prunasin => Mandelonitrile. Prunasin + H2O <=> Mandelonitrile + D-Glucose (R02558, EC 3.2.1.21). Catalysed by beta-glucosidase: bglX.
Amygdalin => Prunasin. Prunasin + D-Glucose <=> Amygdalin + H2O (R02985, EC 3.2.1.21). Catalysed by beta-glucosidase: bglX.
Lotaustralin => (2R)-2-Hydroxy-2-methylbutanenitrile. Lotaustralin + H2O <=> (2R)-2-Hydroxy-2-methylbutanenitrile + beta-D-Glucose (R10039, EC 3.2.1.21). Catalysed by beta-glucosidase: bglX.
Linamarin => Acetone cyanohydrin. Linamarin + H2O <=> Acetone cyanohydrin + beta-D-Glucose (R10040, EC 3.2.1.21). Catalysed by beta-glucosidase: bglX.
